Phosphatidylinositol phosphate biosynthesis in Psilopogon haemacephalus

Class: Phospholipid metabolism. Proteins placed by automatic annotation (unreviewed entries).

Member: phosphatidylinositol-4,5-bisphosphate 3-kinase (EC 2.7.1.153); non-specific serine/threonine protein kinase (EC 2.7.11.1); phosphatidylinositol 3-kinase (EC 2.7.1.137); phosphatidylinositol-4-phosphate 3-kinase (EC 2.7.1.154). Genes: Pik3cg (PSIHAE_R11046, A0A7K9C8E8)
  a 1,2-diacyl-sn-glycero-3-phospho-(1D-myo-inositol-4,5-bisphosphate) + ATP = a 1,2-diacyl-sn-glycero-3-phospho-(1D-myo-inositol-3,4,5-trisphosphate) + ADP + H(+) [RHEA:21292]
  L-seryl-[protein] + ATP = O-phospho-L-seryl-[protein] + ADP + H(+) [RHEA:17989]
  a 1,2-diacyl-sn-glycero-3-phospho-(1D-myo-inositol) + ATP = a 1,2-diacyl-sn-glycero-3-phospho-(1D-myo-inositol-3-phosphate) + ADP + H(+) [RHEA:12709]
  a 1,2-diacyl-sn-glycero-3-phospho-(1D-myo-inositol 4-phosphate) + ATP = a 1,2-diacyl-sn-glycero-3-phospho-(1D-myo-inositol-3,4-bisphosphate) + ADP + H(+) [RHEA:18373]
Member: phosphatidylinositol-4,5-bisphosphate 3-kinase (EC 2.7.1.153); phosphatidylinositol 3-kinase (EC 2.7.1.137). Genes: Pik3cd (PSIHAE_R05910, A0A7K9BYU3)
  a 1,2-diacyl-sn-glycero-3-phospho-(1D-myo-inositol-4,5-bisphosphate) + ATP = a 1,2-diacyl-sn-glycero-3-phospho-(1D-myo-inositol-3,4,5-trisphosphate) + ADP + H(+) [RHEA:21292]
  1-octadecanoyl-2-(5Z,8Z,11Z,14Z)-eicosatetraenoyl-sn-glycero-3-phospho-1D-myo-inositol 4,5-bisphosphate + ATP = 1-octadecanoyl-2-(5Z,8Z,11Z,14Z-eicosatetraenoyl)-sn-glycero-3-phospho-(1D-myo-inositol 3,4,5-triphosphate) + ADP + H(+) [RHEA:43396]
  a 1,2-diacyl-sn-glycero-3-phospho-(1D-myo-inositol) + ATP = a 1,2-diacyl-sn-glycero-3-phospho-(1D-myo-inositol-3-phosphate) + ADP + H(+) [RHEA:12709]
